L-proline biosynthesis in Brevundimonas subvibrioides ATCC 15264

Class: Amino-acid biosynthesis. Proteins placed by automatic annotation (unreviewed entries).

Sub-pathway: L-glutamate 5-semialdehyde from L-glutamate
Step 1 of 2: glutamate 5-kinase (EC 2.7.2.11). Genes: proB (Bresu_0899, D9QMP3)
  L-glutamate + ATP = L-glutamyl 5-phosphate + ADP [RHEA:14877]
Step 2 of 2: glutamate-5-semialdehyde dehydrogenase (EC 1.2.1.41). Genes: proA (Bresu_0898, D9QMP2)
  L-glutamate 5-semialdehyde + phosphate + NADP(+) = L-glutamyl 5-phosphate + NADPH + H(+) [RHEA:19541]

Sub-pathway: L-proline from L-glutamate 5-semialdehyde
Step 1 of 1: pyrroline-5-carboxylate reductase (EC 1.5.1.2). Genes: proC (Bresu_2827, D9QMX8)
  L-proline + NAD(+) = (S)-1-pyrroline-5-carboxylate + NADH + 2 H(+) [RHEA:14105]
  L-proline + NADP(+) = (S)-1-pyrroline-5-carboxylate + NADPH + 2 H(+) [RHEA:14109]
